One subsystem of Gut microbiome atlas model msp_1948, a genome-scale metabolic model of Faecalicatena orotica (metagenomic species pangenome msp_1948): 3 reactions.
The model file names no subsystems; reactions are grouped by the subsystem or pathway that their identifiers have in BiGG, VMH, KEGG or MetaCyc, so a group may be only a fragment of its pathway.

1. CTP:choline-phosphate cytidylyltransferase, EC 2.7.7.15
   CTP + H+ + 2-Trimethylaminoethylphosphonate <=> PPi + CMP-2-trimethylaminoethylphosphonate  (cytosol)

2. (2-Aminoethyl)phosphonate:pyruvate aminotransferase, EC 2.6.1.37
   Pyruvate + Ciliatine <=> L-Alanine + Phosphonoacetaldehyde  (cytosol)

3. 2-Phosphonoacetaldehyde phosphonohydrolase, EC 3.11.1.1
   H2O + Phosphonoacetaldehyde => Phosphate + Acetaldehyde  (cytosol)

Subsystem: Phosphonate and phosphinate metabolism